A KEGG organism pathway
Organism: Gordonia hongkongensis (Prokaryotes > Bacteria > Actinomycetota > Gordonia)
The steps and any description are KEGG's general ones. This genome's genes are matched to them by orthology.

Reactions:
- Benzoyl phosphate => Benzoate. Benzoyl phosphate + H2O <=> Benzoate + Orthophosphate (R01421, EC 3.6.1.7). Catalysed by acylphosphatase: MVF96_10180.
- Crotonoyl-CoA => (S)-3-Hydroxybutanoyl-CoA. (S)-3-Hydroxybutanoyl-CoA <=> Crotonoyl-CoA + H2O (R03026, EC 4.2.1.17). Catalysed by enoyl-CoA hydratase: MVF96_04190, MVF96_16280, MVF96_20400.
- Thiobenzamide => Thiobenzamide S-oxide. Thiobenzamide + Oxygen + NADPH + H+ <=> Thiobenzamide S-oxide + NADP+ + H2O (R07836, EC 1.14.13.-). Catalysed by monooxygenase: MVF96_12675.
- Thiobenzamide S-oxide => Thiobenzamide S,S-dioxide. Thiobenzamide S-oxide + NADPH + H+ + Oxygen <=> Thiobenzamide S,S-dioxide + NADP+ + H2O (R07837, EC 1.14.13.-). Catalysed by monooxygenase: MVF96_12675.
- Benzamide => Benzoate. Benzamide + H2O <=> Benzoate + Ammonia (R05590, EC 3.5.1.4). Catalysed by amidase: MVF96_03290, MVF96_22530.
- o-Methoxyphenol => Catechol. o-Methoxyphenol + [Reduced NADPH---hemoprotein reductase] + Oxygen <=> Catechol + [Oxidized NADPH---hemoprotein reductase] + Formaldehyde + H2O (R12301, EC 1.14.14.-). Catalysed by aromatic O-demethylase, cytochrome P450 subunit: MVF96_00345, MVF96_20990; aromatic O-demethylase, reductase subunit: MVF96_00340.

This pathway is Aminobenzoate degradation - Gordonia hongkongensis.
KEGG pathway ghn00627
Class: Metabolism > Xenobiotics biodegradation and metabolism
